MapMan bin: Phytohormone action > jasmonic acid > perception and signal transduction
Species: Cenchrus purpureus
Database: MapMan bin assignment (PLAZA 5.0)
Identifier: 11.7.2
Parent bin: Phytohormone action > jasmonic acid
Child terms with annotated genes: Phytohormone action > jasmonic acid > perception and signal transduction > receptor complex (13)

Phytohormone action > jasmonic acid > perception and signal transduction > receptor complex (13):
- GWHGAORA003160
- GWHGAORA017887
- GWHGAORA027045
- GWHGAORA027830
- GWHGAORA027852
- GWHGAORA030889
- GWHGAORA038108
- GWHGAORA045479
- GWHGAORA049544
- GWHGAORA052551
- GWHGAORA055396
- GWHGAORA056269
- GWHGAORA056275
